Organism: Utricularia gibba
Source: PlantRegMap
Method: promoter motif matches that lie in conserved elements or pass the FunTFBS conservation filter

Targets with a motif in a conserved element (67):
Scf00757.g21471, Scf00052.g5633, Scf00227.g13177, Scf00875.g22418, Scf00071.g6842, Scf00311.g15224, Scf00212.g12713, Scf00710.g21044, Scf00190.g11964, Scf00574.g19648, Scf00588.g19814, Scf00112.g9084, Scf00344.g15904, Scf00357.g16186, Scf00014.g2140, Scf00371.g16440, Scf00853.g22273, Scf00710.g21045, Scf00058.g6009, Scf00458.g18026, Scf00109.g8896, Scf00185.g11828, Scf00323.g15471, Scf00456.g17991, Scf00008.g1467,
Scf00026.g3390, Scf00100.g8446, Scf00832.g22101, Scf00897.g22574, Scf00319.g15383, Scf00138.g10192, Scf00225.g13129, Scf00357.g16187, Scf00584.g19770, Scf00001.g255, Scf00351.g16049, Scf00095.g8193, Scf00136.g10143, Scf00086.g7708, Scf00001.g82, Scf00160.g11036, Scf00092.g8009, Scf00139.g10229, Scf00216.g12882, Scf00202.g12415, Scf00432.g17573, Scf00157.g10894, Scf00698.g20922, Scf00943.g22854, Scf00202.g12412,
Scf00042.g4813, Scf00697.g20907, Scf00770.g21604, Scf00092.g8010, Scf00801.g21877, Scf00202.g12413, Scf00072.g6919, Scf00142.g10341, Scf00160.g11043, Scf00225.g13128, Scf00190.g11965, Scf00462.g18096, Scf00432.g17574, Scf00520.g18962, Scf00585.g19777, Scf00025.g3338, Scf00227.g13178

Regulon: Scf04743.g26549 targets
